A KEGG organism pathway
Organism: Mycoplasma yeatsii (Prokaryotes > Bacteria > Mycoplasmatota > Mycoplasma)
Genes are placed on KEGG's reference pathway by orthology. The organism may not use every step.

[Reactions]
Enzyme N6-(dihydrolipoyl)lysine => Enzyme N6-(lipoyl)lysine. Enzyme N6-(dihydrolipoyl)lysine + NAD+ <=> Enzyme N6-(lipoyl)lysine + NADH + H+ (R07618, EC 1.8.1.4). Catalysed by dihydrolipoyl dehydrogenase: MYE_01795, pdhD (MYE_02210).

This pathway is Valine, leucine and isoleucine degradation - Mycoplasma yeatsii.
KEGG pathway myt00280
Class: Metabolism > Amino acid metabolism
